Organism: Trichinella britovi. Proteins placed by automatic annotation (unreviewed entries).

Member: molybdopterin molybdotransferase (EC 2.10.1.1); molybdopterin adenylyltransferase (EC 2.7.7.75). Genes: GPHN (T03_12635, A0A0V1CXH5)
  adenylyl-molybdopterin + molybdate = Mo-molybdopterin + AMP + H(+) [RHEA:35047]
  molybdopterin + ATP + H(+) = adenylyl-molybdopterin + diphosphate [RHEA:31331]
Member: cyclic pyranopterin monophosphate synthase (EC 4.6.1.17); GTP 3',8-cyclase (EC 4.1.99.22). Genes: Mocs1 (T03_7516, A0A0V1CET5)
  (8S)-3',8-cyclo-7,8-dihydroguanosine 5'-triphosphate = cyclic pyranopterin phosphate + diphosphate [RHEA:49580]
  GTP + AH2 + S-adenosyl-L-methionine = (8S)-3',8-cyclo-7,8-dihydroguanosine 5'-triphosphate + 5'-deoxyadenosine + L-methionine + A + H(+) [RHEA:49576]
Other members. Genes: T03_11530 (A0A0V1CAP6)

Pathway: molybdopterin biosynthesis (cofactor biosynthesis) in Trichinella britovi.
